Polyprenyl Metabolism in Sphingomonas pruni NBRC 15498
Subsystem of EMBL GEMs Sphingomonas pruni NBRC 15498, a genome-scale metabolic model of Sphingomonas pruni NBRC 15498. It holds 3 reactions and 2 genes.
The model file names no subsystems; reactions are grouped by the subsystem or pathway that their identifiers have in BiGG, VMH, KEGG or MetaCyc, so a group may be only a fragment of its pathway.

- Farnesyl diphosphate + 7 Isopentenyl diphosphate -> 7 Diphosphate + All trans Decaprenyl diphosphate in the cytosol. Decaprenyl synthase (EC 2.5.1.91), no gene assigned.
- Isopentenyl diphosphate + All trans Decaprenyl diphosphate -> Diphosphate + Undecaprenyl diphosphate in the cytosol. Undecaprenyl-diphosphate synthase, encoded by WP_066583699.1.
- 2-C-methyl-D-erythritol 2,4-cyclodiphosphate + H+ -> 1-hydroxy-2-methyl-2-(E)-butenyl 4-diphosphate + H2O in the cytosol. 2C-methyl-D-erythritol 2,4 cyclodiphosphate dehydratase, encoded by WP_066588301.1.

Genes: WP_066588301.1, WP_066583699.1